MapMan bin: RNA processing > RNA modification > N6-threonylcarbamoylation > KEOPS/EKC threonylcarbamoyl-AMP synthase complex
Species: Secale cereale
Database: MapMan bin assignment (PLAZA 5.0)
Identifier: 16.5.2.2
Parent bin: RNA processing > RNA modification > N6-threonylcarbamoylation
Child terms with annotated genes: RNA processing > RNA modification > N6-threonylcarbamoylation > KEOPS/EKC threonylcarbamoyl-AMP synthase complex > component KAE1 (1); RNA processing > RNA modification > N6-threonylcarbamoylation > KEOPS/EKC threonylcarbamoyl-AMP synthase complex > component BUD32 (1); RNA processing > RNA modification > N6-threonylcarbamoylation > KEOPS/EKC threonylcarbamoyl-AMP synthase complex > component CGI121 (1); RNA processing > RNA modification > N6-threonylcarbamoylation > KEOPS/EKC threonylcarbamoyl-AMP synthase complex > component PCC1 (1)

RNA processing > RNA modification > N6-threonylcarbamoylation > KEOPS/EKC threonylcarbamoyl-AMP synthase complex > component KAE1 (1):
GWHGASIY001609

RNA processing > RNA modification > N6-threonylcarbamoylation > KEOPS/EKC threonylcarbamoyl-AMP synthase complex > component BUD32 (1):
- GWHGASIY016884

RNA processing > RNA modification > N6-threonylcarbamoylation > KEOPS/EKC threonylcarbamoyl-AMP synthase complex > component CGI121 (1):
GWHGASIY013085

RNA processing > RNA modification > N6-threonylcarbamoylation > KEOPS/EKC threonylcarbamoyl-AMP synthase complex > component PCC1 (1):
GWHGASIY010746
